Glycine cleavage in Yokenella regensburgei W13

Genome GCF_012109195.1 (Gammaproteobacteria); 5 of 5 orthologous groups present.

- GcvP1, Glycine cleavage system protein P (pyridoxal-binding), N-terminal domain (COG0403; EC 1.4.4.2): HEC60_RS14010 (WP_167809508.1, 957 aa)
  N(6)-[(R)-lipoyl]-L-lysyl-[glycine-cleavage complex H protein] + glycine + H(+) = N(6)-[(R)-S(8)-aminomethyldihydrolipoyl]-L-lysyl-[glycine-cleavage complex H protein] + CO2
- GcvP2, Glycine cleavage system protein P (pyridoxal-binding), C-terminal domain (COG1003; EC 1.4.4.2): HEC60_RS14010 (WP_167809508.1, 957 aa)
  N(6)-[(R)-lipoyl]-L-lysyl-[glycine-cleavage complex H protein] + glycine + H(+) = N(6)-[(R)-S(8)-aminomethyldihydrolipoyl]-L-lysyl-[glycine-cleavage complex H protein] + CO2
- GcvT, Glycine cleavage system protein T (aminomethyltransferase) (COG0404; EC 2.1.2.10): HEC60_RS14020 (WP_038255505.1, 364 aa)
  N(6)-[(R)-S(8)-aminomethyldihydrolipoyl]-L-lysyl-[protein] + (6S)-5,6,7,8-tetrahydrofolate = N(6)-[(R)-dihydrolipoyl]-L-lysyl-[protein] + (6R)-5,10-methylene-5,6,7,8-tetrahydrofolate + NH4(+)
- GcvH, Glycine cleavage system protein H (lipoate-binding) (COG0509): HEC60_RS14015 (WP_006818399.1, 129 aa)
- Lpd, Dihydrolipoyl dehydrogenase (COG1249; EC 1.8.1.4): HEC60_RS16815 (WP_167809636.1, 450 aa), HEC60_RS16825 (WP_167809637.1, 441 aa), HEC60_RS17565 (WP_006817803.1, 466 aa), HEC60_RS21765 (WP_038252128.1, 474 aa)
  N(6)-[(R)-dihydrolipoyl]-L-lysyl-[protein] + NAD(+) = N(6)-[(R)-lipoyl]-L-lysyl-[protein] + NADH + H(+)
